Organism: Qipengyuania aquimaris. Proteins placed by automatic annotation (unreviewed entries).

Sub-pathway: protein N(6)-(lipoyl)lysine from octanoyl-[acyl-carrier-protein]
Step 1 of 2: lipoyl(octanoyl) transferase (EC 2.3.1.181). Genes: lipB (GRI34_00555, A0A6I4TGP5)
  octanoyl-[ACP] + L-lysyl-[protein] = N(6)-octanoyl-L-lysyl-[protein] + holo-[ACP] + H(+) [RHEA:17665]
Step 2 of 2: lipoyl synthase (EC 2.8.1.8). Genes: lipA (GRI34_04595, A0A6I4TKC1)
  [[Fe-S] cluster scaffold protein carrying a second [4Fe-4S](2+) cluster] + N(6)-octanoyl-L-lysyl-[protein] + 2 oxidized [2Fe-2S]-[ferredoxin] + 2 S-adenosyl-L-methionine + 4 H(+) = [[Fe-S] cluster scaffold protein] + N(6)-[(R)-dihydrolipoyl]-L-lysyl-[protein] + 4 Fe(3+) + 2 hydrogen sulfide + 2 5'-deoxyadenosine + 2 L-methionine + 2 reduced [2Fe-2S]-[ferredoxin] [RHEA:16585]

Pathway: protein lipoylation via endogenous pathway (protein modification) in Qipengyuania aquimaris.
